Menaquinone biosynthesis in Flavobacterium xanthum

Class: Quinol/quinone metabolism. Proteins placed by automatic annotation (unreviewed entries).

Sub-pathway: menaquinol from 1,4-dihydroxy-2-naphthoate
Step 1 of 2: 1,4-dihydroxy-2-naphthoate polyprenyltransferase (EC 2.5.1.74). Genes: menA (SAMN05443669_102433, A0A1M7GLS2)
  an all-trans-polyprenyl diphosphate + 1,4-dihydroxy-2-naphthoate + H(+) = a 2-demethylmenaquinol + CO2 + diphosphate [RHEA:26478]
Step 2 of 2: demethylmenaquinone methyltransferase (EC 2.1.1.163). Genes: menG (SAMN05443669_101024, A0A1M7BWJ0)
  a 2-demethylmenaquinol + S-adenosyl-L-methionine = a menaquinol + S-adenosyl-L-homocysteine + H(+) [RHEA:42640]

Not placed at a step:
Member: 2-succinyl-5-enolpyruvyl-6-hydroxy-3-cyclohexene-1-carboxylic-acid synthase (EC 2.2.1.9). Genes: menD (SAMN05443669_102421, A0A1M7GKD7)
  isochorismate + 2-oxoglutarate + H(+) = 5-enolpyruvoyl-6-hydroxy-2-succinyl-cyclohex-3-ene-1-carboxylate + CO2 [RHEA:25593]
Member: 1,4-dihydroxy-2-naphthoyl-CoA synthase (EC 4.1.3.36). Genes: menB (SAMN05443669_102430, A0A1M7GL06)
  2-succinylbenzoyl-CoA + H(+) = 1,4-dihydroxy-2-naphthoyl-CoA + H2O [RHEA:26562]
